Isopentenyl diphosphate biosynthesis via DXP pathway in Thalassobius vesicularis

Class: Isoprenoid biosynthesis. Proteins placed by automatic annotation (unreviewed entries).

Sub-pathway: isopentenyl diphosphate from 1-deoxy-D-xylulose 5-phosphate
Step 1 of 6: 1-deoxy-D-xylulose-5-phosphate reductoisomerase (EC 1.1.1.267). Genes: dxr (E7681_08220, A0A4S3MD20)
  2-C-methyl-D-erythritol 4-phosphate + NADP(+) = 1-deoxy-D-xylulose 5-phosphate + NADPH + H(+) [RHEA:13717]
Step 3 of 6: 4-(cytidine 5'-diphospho)-2-C-methyl-D-erythritol kinase (EC 2.7.1.148). Genes: ispE (E7681_05790, A0A4S3MC42)
  4-CDP-2-C-methyl-D-erythritol + ATP = 4-CDP-2-C-methyl-D-erythritol 2-phosphate + ADP + H(+) [RHEA:18437]
Step 4 of 6: 2-C-methyl-D-erythritol 2,4-cyclodiphosphate synthase (EC 4.6.1.12); 2-C-methyl-D-erythritol 4-phosphate cytidylyltransferase (EC 2.7.7.60). Genes: ispDF (E7681_08445, A0A4S3MB17)
  4-CDP-2-C-methyl-D-erythritol 2-phosphate = 2-C-methyl-D-erythritol 2,4-cyclic diphosphate + CMP [RHEA:23864]
  2-C-methyl-D-erythritol 4-phosphate + CTP + H(+) = 4-CDP-2-C-methyl-D-erythritol + diphosphate [RHEA:13429]
Step 5 of 6: (E)-4-hydroxy-3-methylbut-2-enyl-diphosphate synthase (flavodoxin) (EC 1.17.7.3). Genes: ispG (E7681_07465, A0A4S3M9P4)
  (2E)-4-hydroxy-3-methylbut-2-enyl diphosphate + oxidized [flavodoxin] + H2O + 2 H(+) = 2-C-methyl-D-erythritol 2,4-cyclic diphosphate + reduced [flavodoxin] [RHEA:43604]
Step 6 of 6: 4-hydroxy-3-methylbut-2-enyl diphosphate reductase (EC 1.17.7.4). Genes: ispH (E7681_16055, A0A4S3M5L8)
  isopentenyl diphosphate + 2 oxidized [2Fe-2S]-[ferredoxin] + H2O = (2E)-4-hydroxy-3-methylbut-2-enyl diphosphate + 2 reduced [2Fe-2S]-[ferredoxin] + 2 H(+) [RHEA:24488]
  dimethylallyl diphosphate + 2 oxidized [2Fe-2S]-[ferredoxin] + H2O = (2E)-4-hydroxy-3-methylbut-2-enyl diphosphate + 2 reduced [2Fe-2S]-[ferredoxin] + 2 H(+) [RHEA:24825]
